Primary bile acid biosynthesis in unclassified Ruminococcaceae (metagenomic species pangenome msp_0922)
Subsystem of Gut microbiome atlas model msp_0922, a genome-scale metabolic model of unclassified Ruminococcaceae (metagenomic species pangenome msp_0922). It holds 4 reactions.
The model file names no subsystems; reactions are grouped by the subsystem or pathway that their identifiers have in BiGG, VMH, KEGG or MetaCyc, so a group may be only a fragment of its pathway.

1. Taurocholate amidohydrolase, EC 3.5.1.24
   H2O + Taurocholate ⇌ Taurine + Cholate  (cytosol)

2. chenodeoxycholoyltaurine amidohydrolase, EC 3.5.1.24, 3.5.1.74
   H2O + Taurochenodeoxycholate ⇌ Taurine + Chenodiol  (cytosol)

3. Glycochenodeoxycholate amidohydrolase, EC 3.5.1.24
   H2O + Glycochenodeoxycholate ⇌ Glycine + Chenodiol  (cytosol)

4. Glycocholate amidohydrolase, EC 3.5.1.24
   H2O + Glycocholate ⇌ Glycine + Cholate  (cytosol)